RNA degradation - Natronoglycomyces albus
KEGG pathway nav03018
Organism: Natronoglycomyces albus (Prokaryotes > Bacteria > Actinomycetota > Natronoglycomyces)
The steps and any description are KEGG's general ones. This genome's genes are matched to them by orthology.
Class: Genetic Information Processing > Folding, sorting and degradation

Genes:
  JQS30_03605: Rne/Rng family ribonuclease [K08300; EC 3.1.26.12]
  eno (JQS30_12435): phosphopyruvate hydratase [K01689; EC 4.2.1.11]
  JQS30_10975: polyribonucleotide nucleotidyltransferase [K00962; EC 2.7.7.8]
  JQS30_08840: RNB domain-containing ribonuclease [K12573; EC 3.1.13.1]
  rho (JQS30_04370): transcription termination factor Rho [K03628]
  JQS30_10920: ribonuclease J [K12574; EC 3.1.-.-]
  dnaK (JQS30_01030): molecular chaperone DnaK [K04043]
  groL (JQS30_01330): chaperonin GroEL [K04077; EC 5.6.1.7]
  groL (JQS30_13455): chaperonin GroEL [K04077; EC 5.6.1.7]
  JQS30_16690: CCA tRNA nucleotidyltransferase [K00974; EC 2.7.7.72, 3.1.3.-, 3.1.4.-]
